MapMan bin: RNA processing > organelle machinery > pre-RNA splicing > mitochondrial RNA splicing > splicing factor (SLO3)
Species: Solanum lycopersicum
Database: MapMan bin assignment (MapMan store resource 539)
Identifier: 16.6.1.2.18
Parent bin: RNA processing > organelle machinery > pre-RNA splicing > mitochondrial RNA splicing

Genes assigned to this bin (1):
- LOC101264923 (pentatricopeptide repeat-containing protein At3g61360)
